Organism: Effusibacillus dendaii. Proteins placed by automatic annotation (unreviewed entries).

Sub-pathway: sulfite from sulfate
Step 1 of 3: sulfate adenylyltransferase (EC 2.7.7.4). Genes: sat_2 (skT53_34290, A0A7I8DE99), sat_1 (skT53_22750, A0A7I8DFF7)
  sulfate + ATP + H(+) = adenosine 5'-phosphosulfate + diphosphate [RHEA:18133]
Step 2 of 3: adenylyl-sulfate kinase (EC 2.7.1.25). Genes: yisZ (skT53_34300, A0A7I8DEG7)
  adenosine 5'-phosphosulfate + ATP = 3'-phosphoadenylyl sulfate + ADP + H(+) [RHEA:24152]

Sub-pathway: hydrogen sulfide from sulfite (NADPH route)
Step 1 of 1: assimilatory sulfite reductase (NADPH) (EC 1.8.1.2). Genes: cysI (skT53_31460, A0A7I8DJW0)
  hydrogen sulfide + 3 NADP(+) + 3 H2O = sulfite + 3 NADPH + 4 H(+) [RHEA:13801]

Pathway: hydrogen sulfide biosynthesis (sulfur metabolism) in Effusibacillus dendaii.
